# DNA damage response > homologous recombination repair (HR) > repair factor (MDC1)

Organism: Marchantia polymorpha
Source: MapMan bin assignment (PLAZA 5.0)

Genes assigned to this bin (1):
- Mapoly0107s0042

Identifier: 14.3.5
Parent bin: DNA damage response > homologous recombination repair (HR)
